A KEGG organism pathway
Organism: Latimeria chalumnae (coelacanth) (Eukaryotes > Animals > Fishes > Coelacanthiformes)
Derived from the reference map by orthology, which does not show that the pathway is active here.

[Genes]
- NEU1 (102359749): sialidase-1 [K01186; EC 3.2.1.18]
- MAN2C1 (102361345): mannosidase alpha class 2C member 1 [K01191; EC 3.2.1.24]
- 102356975: beta-mannosidase [K01192; EC 3.2.1.25]
- MANBA (102365807): beta-mannosidase [K01192; EC 3.2.1.25]
- GBA1 (102348099): glucosylceramidase [K01201; EC 3.2.1.45]
- FUCA2 (102364174): fucosidase, alpha-L- 2, plasma [K01206; EC 3.2.1.51]
- FUCA1 (102365625): fucosidase, alpha-L- 1, tissue [K01206; EC 3.2.1.51]
- ENGASE (102356083): mannosyl-glycoprotein endo-beta-N-acetylglucosaminidase [K01227; EC 3.2.1.96]
- AGA (102349860): N4-(beta-N-acetylglucosaminyl)-L-asparaginase [K01444; EC 3.5.1.26]
- ZGC:153169 (102352273): N4-(beta-N-acetylglucosaminyl)-L-asparaginase [K01444; EC 3.5.1.26]
- GLB1 (102357279): galactosidase beta 1 [K12309; EC 3.2.1.23]
- MAN2B1 (102355373): lysosomal alpha-mannosidase [K12311; EC 3.2.1.24]
- MAN2B2 (102360284): epididymis-specific alpha-mannosidase [K12312; EC 3.2.1.24]
- 102361951: sialidase-2/3/4 [K12357; EC 3.2.1.18]
- NEU2 (102363139): sialidase-2/3/4 [K12357; EC 3.2.1.18]
- NEU3 (102366757): sialidase-2/3/4 [K12357; EC 3.2.1.18]
- HEXB (102348190): hexosaminidase [K12373; EC 3.2.1.52]
- ZGC:113333 (102345129): hexosaminidase [K14459; EC 3.2.1.52]
- HEXD (102347994): hexosaminidase [K14459; EC 3.2.1.52]
- GBA2 (102362871): non-lysosomal glucosylceramidase [K17108; EC 3.2.1.45]

This pathway is Other glycan degradation - Latimeria chalumnae (coelacanth).
KEGG pathway lcm00511
Class: Metabolism > Glycan biosynthesis and metabolism
